# Pentose phosphate pathway - Simplicispira suum
KEGG pathway simp00030
Organism: Simplicispira suum (Prokaryotes > Bacteria > Betaproteobacteria > Simplicispira)
Genes are placed on KEGG's reference pathway by orthology. The organism may not use every step.
Class: Metabolism > Carbohydrate metabolism

[Pentose phosphate pathway, non-oxidative phase, fructose-6P => ribose-5P (module M00007, complete in this genome)]
1. D-Fructose 6-phosphate + D-Glyceraldehyde 3-phosphate <=> D-Erythrose 4-phosphate + D-Xylulose 5-phosphate (R01067, EC 2.2.1.1). Catalysed by transketolase: tkt (C6571_07820), tkt (C6571_12890).
2. D-Erythrose 4-phosphate + D-Fructose 6-phosphate <=> Sedoheptulose 7-phosphate + D-Glyceraldehyde 3-phosphate. Sedoheptulose 7-phosphate + D-Glyceraldehyde 3-phosphate <=> D-Erythrose 4-phosphate + D-Fructose 6-phosphate (R08575, EC 2.2.1.2). Catalysed by transaldolase: tal (C6571_04430), tal (C6571_12900).
3. Sedoheptulose 7-phosphate + D-Glyceraldehyde 3-phosphate <=> D-Ribose 5-phosphate + D-Xylulose 5-phosphate (R01641, EC 2.2.1.1). Catalysed by transketolase: tkt.
4. D-Xylulose 5-phosphate <=> D-Ribulose 5-phosphate. D-Ribulose 5-phosphate <=> D-Xylulose 5-phosphate (R01529, EC 5.1.3.1). Catalysed by ribulose-phosphate 3-epimerase: C6571_05615.
5. D-Ribulose 5-phosphate <=> D-Ribose 5-phosphate. Reaction R01056. No gene is listed for this step.

[Pentose phosphate pathway (Pentose phosphate cycle) (module M00004, partly present)]
1. beta-D-Glucose 6-phosphate => D-Glucono-1,5-lactone 6-phosphate. beta-D-Glucose 6-phosphate + NADP+ <=> D-Glucono-1,5-lactone 6-phosphate + NADPH + H+ (R02736, EC 1.1.1.363, 1.1.1.49). Catalysed by glucose-6-phosphate 1-dehydrogenase: zwf (C6571_04385), zwf (C6571_12905). Alternatively: beta-D-Glucose 6-phosphate + NAD+ <=> D-Glucono-1,5-lactone 6-phosphate + NADH + H+ (R10907, EC 1.1.1.363). Catalysed by glucose-6-phosphate 1-dehydrogenase: zwf.
2. D-Glucono-1,5-lactone 6-phosphate => 6-Phospho-D-gluconate. Reaction R02035. No gene is listed for this step.
3. 6-Phospho-D-gluconate => D-Ribulose 5-phosphate. 6-Phospho-D-gluconate + NADP+ <=> D-Ribulose 5-phosphate + CO2 + NADPH + H+ (R01528, EC 1.1.1.44). Catalysed by 6-phosphogluconate dehydrogenase: gnd (C6571_12910). Alternatively: 6-Phospho-D-gluconate + NAD+ <=> D-Ribulose 5-phosphate + CO2 + NADH + H+ (R10221, EC 1.1.1.343). Catalysed by 6-phosphogluconate dehydrogenase: gnd.
4. D-Ribulose 5-phosphate <=> D-Xylulose 5-phosphate. Reaction R01529 (C6571_05615), as in step 4 of module M00007.
5. From the product of step 3: D-Ribulose 5-phosphate <=> D-Ribose 5-phosphate. Reaction R01056. No gene is listed for this step.
6. D-Ribose 5-phosphate + D-Xylulose 5-phosphate <=> Sedoheptulose 7-phosphate + D-Glyceraldehyde 3-phosphate. Reaction R01641 (tkt), as in step 3 of module M00007.
7. Sedoheptulose 7-phosphate + D-Glyceraldehyde 3-phosphate <=> D-Erythrose 4-phosphate + D-Fructose 6-phosphate. Reaction R08575 (tal), as in step 2 of module M00007.
8. D-Erythrose 4-phosphate + D-Xylulose 5-phosphate <=> D-Fructose 6-phosphate + D-Glyceraldehyde 3-phosphate. Reaction R01067 (tkt), as in step 1 of module M00007.
9. D-Fructose 6-phosphate <=> alpha-D-Glucose 6-phosphate. alpha-D-Glucose 6-phosphate <=> D-Fructose 6-phosphate (R13199, EC 5.3.1.9). Catalysed by glucose-6-phosphate isomerase: C6571_04380, C6571_12895.
10. alpha-D-Glucose 6-phosphate <=> beta-D-Glucose 6-phosphate (R02739, EC 5.3.1.9). Catalysed by glucose-6-phosphate isomerase: C6571_04380, C6571_12895.

[Entner-Doudoroff pathway, glucose-6P => glyceraldehyde-3P + pyruvate (module M00008, partly present)]
1. beta-D-Glucose 6-phosphate => D-Glucono-1,5-lactone 6-phosphate. Reaction R02736 (zwf), as in step 1 of module M00004.
2. D-Glucono-1,5-lactone 6-phosphate => 6-Phospho-D-gluconate. Reaction R02035. No gene is listed for this step.
3. 6-Phospho-D-gluconate => 2-Dehydro-3-deoxy-6-phospho-D-gluconate. 6-Phospho-D-gluconate <=> 2-Dehydro-3-deoxy-6-phospho-D-gluconate + H2O (R02036, EC 4.2.1.12). Catalysed by phosphogluconate dehydratase: C6571_04375.
4. 2-Dehydro-3-deoxy-6-phospho-D-gluconate <=> D-Glyceraldehyde 3-phosphate + Pyruvate (R05605, EC 4.1.2.14). Catalysed by 2-dehydro-3-deoxyphosphogluconate aldolase / (4S)-4-hydroxy-2-oxoglutarate aldolase: C6571_04370.

[Formaldehyde assimilation, ribulose monophosphate pathway (module M00345, partly present)]
1. D-Ribulose 5-phosphate + Formaldehyde <=> D-arabino-Hex-3-ulose 6-phosphate. Reaction R05338. No gene is listed for this step.
2. D-arabino-Hex-3-ulose 6-phosphate <=> D-Fructose 6-phosphate. Reaction R05339. No gene is listed for this step.
3. D-Fructose 6-phosphate => D-Fructose 1,6-bisphosphate. ATP + D-Fructose 6-phosphate <=> ADP + D-Fructose 1,6-bisphosphate (R00756, EC 2.7.1.11). Catalysed by 6-phosphofructokinase 2: C6571_05515.
4. D-Fructose 1,6-bisphosphate <=> D-Glyceraldehyde 3-phosphate. D-Fructose 1,6-bisphosphate <=> Glycerone phosphate + D-Glyceraldehyde 3-phosphate (R01068, EC 4.1.2.13). Catalysed by fructose-bisphosphate aldolase, class I: C6571_10900; fructose-bisphosphate aldolase, class II: C6571_08860.

[Further reactions]
D-Ribose 5-phosphate <=> 5-Phospho-alpha-D-ribose 1-diphosphate. ATP + D-Ribose 5-phosphate <=> AMP + 5-Phospho-alpha-D-ribose 1-diphosphate (R01049, EC 2.7.6.1). Catalysed by ribose-phosphate pyrophosphokinase: C6571_03700, C6571_17080.
D-Fructose 1,6-bisphosphate => D-Fructose 6-phosphate. D-Fructose 1,6-bisphosphate + H2O <=> D-Fructose 6-phosphate + Orthophosphate (R00762, EC 3.1.3.11). Catalysed by fructose-1,6-bisphosphatase I: C6571_01305.
alpha-D-Glucose 6-phosphate <=> beta-D-Fructose 6-phosphate (R02740, EC 5.3.1.9). Catalysed by glucose-6-phosphate isomerase: C6571_04380, C6571_12895.
D-Gluconic acid => 6-Phospho-D-gluconate. ATP + D-Gluconic acid <=> ADP + 6-Phospho-D-gluconate (R01737, EC 2.7.1.12). Catalysed by gluconokinase: C6571_13080.
D-Gluconic acid <=> 2-Keto-D-gluconic acid. D-Gluconic acid + NADP+ <=> 2-Keto-D-gluconic acid + NADPH + H+ (R01739, EC 1.1.1.215). Catalysed by glyoxylate/hydroxypyruvate/2-ketogluconate reductase: C6571_02510.
D-Glycerate => 2-Phospho-D-glycerate. D-Glycerate + ATP <=> 2-Phospho-D-glycerate + ADP (R08572, EC 2.7.1.165). Catalysed by glycerate 2-kinase: C6571_15385.
alpha-D-Ribose 1-phosphate <=> D-Ribose 5-phosphate (R01057, EC 5.4.2.2). Catalysed by phosphoglucomutase: C6571_12885.
beta-D-Glucose <=> D-Glucono-1,5-lactone. beta-D-Glucose + NAD+ <=> D-Glucono-1,5-lactone + NADH + H+ (R01520, EC 1.1.1.47). Catalysed by glucose 1-dehydrogenase: C6571_16870.
beta-D-Glucose <=> D-Glucono-1,5-lactone. beta-D-Glucose + NADP+ <=> D-Glucono-1,5-lactone + NADPH + H+ (R01521, EC 1.1.1.47). Catalysed by glucose 1-dehydrogenase: C6571_16870.

[Other genes on the map]
C6571_17220: ribose 5-phosphate isomerase

[Modules complete in this genome]
PRPP biosynthesis, ribose-5P => PRPP (M00005)
Pentose phosphate pathway, non-oxidative phase, fructose-6P => ribose-5P (M00007)
